sucrose biosynthesis I (from photosynthesis)

Organism: Chromochloris zofingiensis
Source: CzofingiensisCyc enzyme list, placed on PMN pathways by enzyme name (computationally predicted pathway/genome database)

Identifier: SUCSYN-PWY
Synonyms: sucrose biosynthesis I (from Calvin cycle intermediates); sucrose biosynthesis I
Pathway class: Sucrose Biosynthesis
Sub-pathways: UDP-α-D-glucose biosynthesis I
Linked pathways: glycerone phosphate -> Calvin-Benson-Bassham cycle; 3-phospho-D-glycerate -> Calvin-Benson-Bassham cycle
Expected taxonomic range: Cyanobacteriota; Viridiplantae
Evidence in the reference record: experimental
References: PMID 21253566, 15012202

Summary (from the reference record of this pathway):
Triose phosphate, the product of photosynthetic carbon fixation, is transported from the chloroplast into the cytoplasm. In the cytoplasm, it is transformed to hexose phosphate by enzymes of the gluconeogenesis pathway. These hexoses are used in sucrose biosynthesis in the cytoplasm. Sucrose is thus the principal product of carbon fixation during photosynthesis. It is the form in which most fixed organic carbon is translocated from photosynthetic tissue to non-photosynthetic organs. Sucrose provides substrates for storage glycosides such as starch and fructans. Storage glycosides including sucrose are mobilized and utilized during seed germination and plant growth. The last step of sucrose biosynthesis involves the enzymatic reaction of either sucrose-6-phosphate phosphorylase, or sucrose synthase. The latter one was speculated not to be the case in vivo. Under most physiological conditions, sucrose synthase is usually assigned a role in sucrose cleavage rather than its synthesis.

Reactions in order:
1. 3-phospho-D-glycerate + ATP <=> 3-phospho-D-glyceroyl phosphate + ADP (EC 2.7.2.3; PHOSGLYPHOS-RXN)
   enzyme: phosphoglycerate kinase, encoded by Cz07g32010, Cz16g19260
2. H+ + 3-phospho-D-glyceroyl phosphate + NADH <=> D-glyceraldehyde 3-phosphate + phosphate + NAD+ (EC 1.2.1.12; GAPOXNPHOSPHN-RXN)
   enzyme: glyceraldehyde-3-phosphate dehydrogenase, encoded by Cz05g34160, Cz11g09290
3. glycerone phosphate + D-glyceraldehyde 3-phosphate <=> β-D-fructofuranose 1,6-bisphosphate (EC 4.1.2.13; F16ALDOLASE-RXN)
   enzyme: fructose-bisphosphate aldolase, encoded by Cz05g37140, Cz03g06040, Cz03g06050, Cz03g13070, Cz06g07090
4. β-D-fructofuranose 1,6-bisphosphate + H2O => β-D-fructofuranose 6-phosphate + phosphate (EC 3.1.3.11; F16BDEPHOS-RXN; location: periplasm (sensu Gram-negative Bacteria), cytosol)
   enzyme: fructose-1,6-bisphosphatase, encoded by Cz04g03070, Cz01g04250, Cz05g01180
5. β-D-fructofuranose 6-phosphate <=> α-D-glucose 6-phosphate (EC 5.3.1.9; PGLUCISOM-RXN)
   enzyme: glucose-6-phosphate isomerase, encoded by Cz01g30020
[UDP-α-D-glucose biosynthesis I]
6. D-glucopyranose 6-phosphate <=> α-D-glucopyranose 1-phosphate (EC 5.4.2.2; PHOSPHOGLUCMUT-RXN)
   enzyme: phosphoglucomutase, encoded by Cz04g03150, Cz14g09010, Cz15g21100
7. α-D-glucopyranose 1-phosphate + UTP + H+ <=> UDP-α-D-glucose + diphosphate (EC 2.7.7.64, 2.7.7.9; GLUC1PURIDYLTRANS-RXN)
   no enzyme is linked to this step in the database
8. UDP-α-D-glucose + β-D-fructofuranose 6-phosphate => sucrose 6F-phosphate + UDP + H+ (EC 2.4.1.14; SUCROSE-PHOSPHATE-SYNTHASE-RXN)
   enzyme: sucrose phosphate synthase, encoded by Cz05g24180, Cz12g27200
   follows step 4
9. sucrose 6F-phosphate + H2O => sucrose + phosphate (EC 3.1.3.24; SUCROSE-PHOSPHATASE-RXN)
   enzyme: sucrose phosphate phosphatase, encoded by Cz02g37220, Cz14g23340, Cz07g12030, Cz03g07030, Cz12g28020, Cz12g28010

Genes (24): Cz07g32010, Cz16g19260, Cz05g34160, Cz11g09290, Cz05g37140, Cz03g06040, Cz03g06050, Cz03g13070, Cz06g07090, Cz04g03070, Cz01g04250, Cz05g01180, Cz01g30020, Cz04g03150, Cz14g09010, Cz15g21100, Cz05g24180, Cz12g27200, Cz02g37220, Cz14g23340, Cz07g12030, Cz03g07030, Cz12g28020, Cz12g28010
